Cysteine Metabolism in Xanthomonas phaseoli pv. manihotis str. CIO151
Subsystem of Xam_Biomass&Xanthan(completed_mar15)_model (davidoctaviobotero/Xpm_metabolic_model), a genome-scale metabolic model of Xanthomonas phaseoli pv. manihotis str. CIO151. It holds 9 reactions and 18 genes.
The model file names no subsystems; reactions are grouped by the subsystem or pathway that their identifiers have in BiGG, VMH, KEGG or MetaCyc, so a group may be only a fragment of its pathway.

1. Cysteine synthase, thioredoxin, EC 2.5.1.47, 2.5.1.49, 4.2.99.8
   O-Acetyl-L-serine + Reduced thioredoxin + Thiosulfate → Acetate + L-Cysteine + 2 H+ + hso3 + Oxidized thioredoxin  (cytosol)
   Genes: 1185660.4.peg.3364 or 1185660.4.peg.3699

2. Alanyl aminopeptidase (cys-gly), EC 3.4.11.1, 3.4.11.2, 3.4.11.23
   L-Cysteine + Glycine ⇌ Cys Gly C5H10N2O3S + H2O  (cytosol)
   Genes: (1185660.4.peg.3572 or 1185660.4.peg.1672) or 1185660.4.peg.3472 or 1185660.4.peg.3347 or 1185660.4.peg.231 or 1185660.4.peg.3858 or 1185660.4.peg.231

3. Cysteine Desulfhydrase, EC 4.4.1.1, 4.4.1.28, 4.4.1.8
   L-Cysteine + H2O → Hydrogen sulfide + H+ + Ammonium + Pyruvate  (cytosol)
   Genes: 1185660.4.peg.4403 or 1185660.4.peg.3490

4. Cysteine synthase, EC 2.5.1.47, 2.5.1.65
   O-Acetyl-L-serine + Hydrogen sulfide → Acetate + L-Cysteine  (cytosol)
   Genes: 1185660.4.peg.3364 or 1185660.4.peg.3699

5. Sulfite reductase (NADPH2), EC 1.8.1.2
   4 H+ + hso3 + 3 NADPH ⇌ 3 H2O + Hydrogen sulfide + 3 NADP+  (cytosol)
   Genes: 1185660.4.peg.3355 and 1185660.4.peg.3354

6. 3-mercaptopyruvate sulfurtransferase, EC 2.8.1.2
   Hydrogen cyanide + Mercaptopyruvate ⇌ Pyruvate + Thiocyanate  (cytosol)
   Genes: 1185660.4.peg.1115

7. Phosphoadenylyl-sulfate reductase (thioredoxin), EC 1.8.4.8
   3'-Phosphoadenylyl sulfate + Reduced thioredoxin → 2 H+ + hso3 + Adenosine 3',5'-bisphosphate + Oxidized thioredoxin  (cytosol)
   Genes: unknown gene and 1185660.4.peg.3356

8. 3',5'-bisphosphate nucleotidase, EC 3.1.3.7, 3.1.3.97
   H2O + Adenosine 3',5'-bisphosphate → AMP C10H12N5O7P + Phosphate  (cytosol)
   Genes: 1185660.4.peg.2793 or 1185660.4.peg.2792

9. Sulfate adenyltransferase, EC 2.7.7.4
   Adenosine 5'-phosphosulfate + GDP C10H12N5O11P2 + Phosphate + Diphosphate ⇌ ATP C10H12N5O13P3 + GTP C10H12N5O14P3 + H2O + Sulfate  (cytosol)
   Genes: 1185660.4.peg.3353 and 1185660.4.peg.3352